EMBL GEMs Kushneria aurantia DSM 21353: Aromatic Compounds Degradation, B Ketoadipate pathway
Organism: Kushneria aurantia DSM 21353
5 reactions and 2 genes.
The model file names no subsystems; reactions are grouped by the subsystem or pathway that their identifiers have in BiGG, VMH, KEGG or MetaCyc, so a group may be only a fragment of its pathway.

1. Protocatechuate 3 4 dioxygenase, EC 1.13.11.3
   O2 + 3,4-Dihydroxybenzoate => 2 H+ + Cis,cis-Butadiene-1,2,4-tricarboxylate  (cytosol)

2. MUCCY kt, EC 5.5.1.2
   H+ + Cis,cis-Butadiene-1,2,4-tricarboxylate => 4-Carboxymuconolactone  (cytosol)

3. 4CMLCL kt, EC 4.1.1.44
   H+ + 4-Carboxymuconolactone => CO2 + 5-Oxo-4,5-dihydrofuran-2-acetate  (cytosol)
   Genes: WP_019949991.1

4. 3-oxoadipate enol-lactone hydrolase, EC 3.1.1.24
   H2O + 5-Oxo-4,5-dihydrofuran-2-acetate => H+ + 3-Oxoadipate  (cytosol)
   Genes: WP_019949973.1

5. 3-oxoadipate CoA-transferase, EC 2.8.3.6
   Succinyl-CoA + 3-Oxoadipate => 3-Oxoadipyl-CoA + Succinate  (cytosol)

Genes: WP_019949991.1, WP_019949973.1